RNA polymerase - Corynebacterium doosanense
KEGG pathway cdo03020
Organism: Corynebacterium doosanense (Prokaryotes > Bacteria > Actinomycetota > Corynebacterium)
The steps and any description are KEGG's general ones. This genome's genes are matched to them by orthology.
Class: Genetic Information Processing > Transcription

[Genes]
- CDOO_02670: DNA-directed RNA polymerase subunit beta [K03043; EC 2.7.7.6]
- CDOO_02675: DNA-directed RNA polymerase subunit beta' [K03046; EC 2.7.7.6]
- CDOO_03025: DNA-directed RNA polymerase subunit alpha [K03040; EC 2.7.7.6]
- CDOO_07715: DNA-directed RNA polymerase subunit omega [K03060; EC 2.7.7.6]
